1071947.4 (emmamglass/ProbioticsAndWomensHealth): Glycerolipid metabolism
Organism: Pasteurella oralis
3 reactions and 3 genes.
The model file names no subsystems; reactions are grouped by the subsystem or pathway that their identifiers have in BiGG, VMH, KEGG or MetaCyc, so a group may be only a fragment of its pathway.
Identifiers like aoc:Aocu_06820 are KEGG genes, often of other species, which seem to stand in for this genome's matching genes.

- Glyceride + H2O <=> Glycerol + Carboxylic acid + H+ in the cytosol. Monoacylglycerol Acylhydrolase (EC 3.1.1.23, 3.1.1.79), encoded by aoc:Aocu_06820.
- Diglucosyl-diacylglycerol + Phosphatidylglycerol <=> Glycerophosphoglycoglycerolipid + 1,2-Diacyl-sn-glycerol in the cytosol. Phosphatidylglycerol:Membrane-Derived-Oligosaccharide-D-Glucose Glycerophosphotransferase (EC 2.7.8.20), encoded by paef:R50345_25395.
- 1,2-Diacyl-sn-glycerol + ATP <=> ADP + H+ + 1,2-diacyl-sn-glycerol 3-phosphate in the cytosol. ATP:1,2-diacylglycerol 3-phosphotransferase (EC 2.7.1.107), encoded by pmu:PM1864.

Genes: aoc:Aocu_06820, pmu:PM1864, paef:R50345_25395